Clusters of the STRING functional association network
Organism: Cronobacter dublinensis subsp. dublinensis LMG 23823

Mixed, incl. B3/4 domain, and dephospho-CoA kinase activity: ALB66777.1, ALB66778.1, ALB66779.1, ALB66780.1, ALB66858.1, ALB66859.1, ALB68327.1
Mixed, incl. Zinc-binding dehydrogenase, and Peptidyl-serine acetylation: ALB66015.1, ALB66728.1, ALB66729.1, ALB66730.1, ALB66796.1
Mixed, incl. Lactone catabolic process, and Protein of unknown function (DUF1097): ALB66461.1, ALB66462.1, ALB66463.1, ALB66464.1, ALB66465.1
Mixed, incl. KR domain, and Bacterial regulatory helix-turn-helix protein, lysR family: ALB65552.1, ALB65758.1, ALB65792.1, ALB65793.1, ALB65794.1, ALB65795.1, ALB65972.1, ALB65973.1, ALB65974.1, ALB65985.1, ALB66046.1, ALB66595.1, ALB66671.1, ALB66672.1, ALB67003.1, ALB67004.1, ALB67005.1, ALB67333.1, ALB67334.1, ALB67438.1, ALB67439.1, ALB68863.1, ALB68870.1, ALB67953.1, ALB68064.1, ALB68642.1, ALB68643.1
KR domain, and Bacterial regulatory helix-turn-helix protein, lysR family: ALB65552.1, ALB65758.1, ALB65985.1, ALB66046.1, ALB66595.1, ALB66671.1, ALB66672.1, ALB67003.1, ALB67004.1, ALB67005.1, ALB67333.1, ALB67334.1, ALB67438.1, ALB67439.1, ALB68863.1, ALB68870.1, ALB67953.1, ALB68064.1, ALB68642.1, ALB68643.1
Mixed, incl. Bacterial regulatory helix-turn-helix protein, lysR family, and Pyridoxal 5-phosphate salvage: ALB65552.1, ALB66046.1, ALB66595.1, ALB66671.1, ALB66672.1, ALB67003.1, ALB67004.1, ALB67005.1, ALB67953.1, ALB68642.1, ALB68643.1
Mixed, incl. Pyridoxal 5-phosphate salvage, and Helix_turn_helix multiple antibiotic resistance protein: ALB65552.1, ALB66046.1, ALB66595.1, ALB67953.1, ALB68642.1, ALB68643.1
Mixed, incl. Steroid metabolic process, and Helix_turn_helix, arabinose operon control protein: ALB66671.1, ALB66672.1, ALB67003.1, ALB67004.1, ALB67005.1
Mixed, incl. Steroid metabolic process, and Protein deglycase activity: ALB65758.1, ALB65985.1, ALB67333.1, ALB67334.1, ALB68870.1, ALB68064.1
Mixed, incl. Fatty acid elongation, and Serine aminopeptidase, S33: ALB66757.1, ALB66758.1, ALB66759.1, ALB66760.1, ALB66761.1, ALB66762.1
Mixed, incl. Oxidoreductase activity, acting on peroxide as acceptor, and Flavin containing amine oxidoreductase: ALB65981.1, ALB65983.1, ALB65984.1, ALB65987.1, ALB65988.1, ALB68793.1, ALB68794.1, ALB65989.1, ALB65990.1, ALB66725.1, ALB66726.1, ALB67759.1
Mixed, incl. Flavin containing amine oxidoreductase, and Helix_turn_helix, Arsenical Resistance Operon Repressor: ALB65987.1, ALB65988.1, ALB68793.1, ALB68794.1, ALB65989.1, ALB65990.1
LysR substrate binding domain, and DNA-binding transcription factor activity: ALB65158.1, hdfR, ALB65172.1, ALB65298.1, ALB65519.1, ALB65520.1, ALB65566.1, ALB65714.1, ALB65986.1, ALB66024.1, ALB66409.1, ALB66410.1, ALB66467.1, ALB66599.1, ALB66600.1, ALB66627.1, ALB66628.1, ALB66629.1, ALB66803.1, ALB66848.1, ALB66867.1, cysB, ALB67075.1, ALB67076.1, ALB67077.1, cvrA, ALB67138.1, ALB67304.1, ALB67335.1, cbl, ALB67341.1, ALB67452.1, ALB67513.1, ALB67517.1, ALB67568.1, ALB67631.1, ALB68894.1, ALB67976.1, rlmM, ALB67998.1, ALB67999.1, ALB68033.1, ALB68208.1, ALB68580.1, ALB68581.1, ALB68582.1, ALB68583.1, srkA
LysR substrate binding domain, and Zinc-binding dehydrogenase: ALB65158.1, hdfR, ALB65172.1, ALB65298.1, ALB65519.1, ALB65520.1, ALB65566.1, ALB65714.1, ALB65986.1, ALB66024.1, ALB66409.1, ALB66410.1, ALB66467.1, ALB66599.1, ALB66600.1, ALB66627.1, ALB66628.1, ALB66629.1, ALB66803.1, ALB66848.1, ALB66867.1, cysB, ALB67138.1, ALB67304.1, ALB67335.1, cbl, ALB67341.1, ALB67452.1, ALB67513.1, ALB67517.1, ALB67568.1, ALB67631.1, ALB68894.1, ALB67976.1, rlmM, ALB67998.1, ALB67999.1, ALB68033.1, ALB68208.1, srkA
LysR substrate binding domain, and Zinc-binding dehydrogenase: ALB65158.1, hdfR, ALB65298.1, ALB65519.1, ALB65520.1, ALB65566.1, ALB65714.1, ALB65986.1, ALB66024.1, ALB66409.1, ALB66410.1, ALB66467.1, ALB66599.1, ALB66600.1, ALB66627.1, ALB66628.1, ALB66629.1, ALB66803.1, ALB66848.1, ALB66867.1, cysB, ALB67138.1, ALB67304.1, ALB67335.1, cbl, ALB67341.1, ALB67452.1, ALB67513.1, ALB67517.1, ALB67568.1, ALB67631.1, ALB68894.1, ALB68033.1, ALB68208.1
LysR substrate binding domain, and Ketone catabolic process: ALB65158.1, hdfR, ALB65298.1, ALB65566.1, ALB65714.1, ALB65986.1, ALB66024.1, ALB66409.1, ALB66410.1, ALB66467.1, ALB66599.1, ALB66600.1, ALB66803.1, ALB66848.1, ALB66867.1, cysB, ALB67138.1, ALB67304.1, ALB67335.1, cbl, ALB67341.1, ALB67452.1, ALB67513.1, ALB67517.1, ALB67568.1, ALB67631.1, ALB68894.1, ALB68033.1, ALB68208.1
LysR substrate binding domain, and Diaminopimelate metabolic process: ALB65158.1, hdfR, ALB65298.1, ALB65566.1, ALB65714.1, ALB65986.1, ALB66467.1, ALB66803.1, ALB66848.1, ALB66867.1, cysB, ALB67138.1, ALB67304.1, ALB67335.1, cbl, ALB67341.1, ALB67452.1, ALB67513.1, ALB67517.1, ALB67568.1, ALB67631.1, ALB68033.1, ALB68208.1
LysR substrate binding domain, and Diaminopimelate metabolic process: ALB65158.1, hdfR, ALB65566.1, ALB66848.1, ALB67304.1, ALB67335.1, ALB67452.1, ALB67513.1, ALB67631.1, ALB68033.1, ALB68208.1
LysR substrate binding domain: ALB65158.1, hdfR, ALB65566.1, ALB67452.1, ALB68208.1
LysR substrate binding domain: ALB65986.1, ALB66467.1, ALB66803.1, ALB66867.1, ALB67138.1, ALB67517.1
Mixed, incl. Naphthalene degradation, and Aldo/keto reductase family: ALB65104.1, ALB65433.1, ALB65434.1, ALB65436.1, gldA, ALB68772.1, ALB68773.1, ALB65461.1, dkgB, ALB65860.1, ALB65982.1, mgsA, ALB66753.1, ALB66871.1, ALB66872.1, ALB68832.1, ALB66895.1, ALB66896.1, ALB67451.1, ALB67482.1, ALB67483.1, ALB68868.1, ALB67484.1, ALB67485.1, ALB67486.1, ALB67487.1, ALB67488.1, ALB68199.1, dkgA, ALB68201.1, ALB68345.1
Mixed, incl. Naphthalene degradation, and Aldo/keto reductase family: ALB65104.1, ALB65436.1, dkgB, ALB65860.1, ALB65982.1, ALB66753.1, ALB66871.1, ALB66872.1, ALB68832.1, ALB66895.1, ALB66896.1, ALB67451.1, ALB67482.1, ALB67483.1, ALB68868.1, ALB67484.1, ALB67485.1, ALB67486.1, ALB67487.1, ALB67488.1, dkgA, ALB68345.1
Naphthalene degradation, and Glycerolipid metabolism: ALB65104.1, ALB65436.1, ALB65982.1, ALB66753.1, ALB66895.1, ALB66896.1, ALB67484.1
Mixed, incl. Aldo/keto reductase family, and Negative regulation of secretion: dkgB, ALB65860.1, ALB67482.1, ALB67483.1, ALB68868.1, ALB67485.1, ALB67486.1, ALB67487.1, ALB67488.1, dkgA, ALB68345.1
Mixed, incl. Purine-containing compound transmembrane transport, and FMN binding: ALB67482.1, ALB67483.1, ALB68868.1, ALB67485.1, ALB67487.1, ALB67488.1
Aldo/keto reductase family: dkgB, ALB65860.1, ALB67486.1, dkgA, ALB68345.1
Glycerol metabolic process, and Alcohol dehydrogenase (NAD+) activity: ALB65433.1, ALB65434.1, gldA, mgsA, ALB68199.1
Mixed, incl. Epoxyqueuosine reductase activity, and NADPH-dependent FMN reductase: hflB, azoR, ALB68278.1, ALB68279.1, hflX, hfq, miaA, ALB68285.1, nnrE, queG
Mixed, incl. L-amino acid transmembrane transporter activity, and Modulation by Mtb of host immune system: ALB68748.1, ALB65106.1, ALB65206.1, ALB65207.1, ALB65208.1, ALB65209.1, ALB65212.1, rhtB, ALB65496.1, ALB65576.1, ALB66265.1, ALB66266.1, ALB66268.1, ALB66287.1, ALB66288.1, ymdB, ALB68047.1, argP, ALB68077.1, argO, ALB68083.1, ALB68740.1, ALB68741.1
Mixed, incl. Neutral amino acid transmembrane transporter activity, and Modulation by Mtb of host immune system: ALB65106.1, ALB65206.1, ALB65207.1, ALB65208.1, ALB65209.1, ALB65212.1, rhtB, ALB65496.1, ALB65576.1, ALB66287.1, ALB66288.1, ALB68047.1, argP, ALB68077.1, argO, ALB68740.1, ALB68741.1
Mixed, incl. Neutral amino acid transmembrane transporter activity, and Basic amino acid transport: ALB65106.1, ALB65206.1, ALB65207.1, ALB65208.1, ALB65209.1, ALB65212.1, rhtB, ALB65576.1, ALB68047.1, argP, ALB68077.1, argO
Neutral amino acid transmembrane transporter activity: ALB65106.1, ALB65212.1, rhtB, ALB65576.1, ALB68047.1
Mixed, incl. tRNA threonylcarbamoyladenosine modification, and 50S ribosome-binding GTPase: hflX, hfq, miaA, ALB68285.1, nnrE
Modulation by Mtb of host immune system, and Regulation of cell division: ALB65496.1, ALB66287.1, ALB66288.1, ALB68740.1, ALB68741.1
Mixed, incl. Nucleoside binding, and Nucleoplasm: ALB68748.1, ALB66265.1, ALB66266.1, ALB66268.1, ymdB, ALB68083.1
Mixed, incl. Antiporter activity, and Glucan biosynthetic process: mdoG, mdoH, ALB66377.1, ALB66606.1, ALB66607.1, mdtK, ALB68820.1, ALB66639.1, mdoD, ALB67348.1, ALB68323.1, ALB68324.1, ALB68325.1, ALB68696.1, ALB68697.1
Glucan biosynthetic process, and Intrinsic component of periplasmic side of cell outer membrane: mdoG, mdoH, ALB66377.1, ALB68820.1, ALB66639.1, mdoD
Mixed, incl. SnoaL-like domain, and rRNA catabolic process: ALB66606.1, ALB66607.1, mdtK, ALB67348.1, ALB68696.1, ALB68697.1
Mixed, incl. Aerobic electron transport chain, and Spermidine transport: ALB65801.1, ALB65802.1, ALB65803.1, ALB66114.1, ALB66115.1, ALB66262.1, ALB66263.1, ALB66694.1, ALB66695.1, ALB66696.1, ALB66697.1, ALB66852.1, ALB66853.1, ALB68296.1
Aerobic electron transport chain: ALB65802.1, ALB65803.1, ALB66114.1, ALB66115.1, ALB66696.1, ALB66697.1
